Starch and sucrose metabolism - Breoghania sp. L-A4
KEGG pathway brn00500
Organism: Breoghania sp. L-A4 (Prokaryotes > Bacteria > Alphaproteobacteria > Breoghania)
The steps and any description are KEGG's general ones. This genome's genes are matched to them by orthology.
Class: Metabolism > Carbohydrate metabolism

## Reactions
D-Glucose 1-phosphate => UDP-glucose. UTP + D-Glucose 1-phosphate <=> Diphosphate + UDP-glucose (R00289, EC 2.7.7.9). Catalysed by UTP--glucose-1-phosphate uridylyltransferase: galU (D1F64_22370).
D-Glucose 1-phosphate <=> D-Glucose 6-phosphate (R08639, EC 5.4.2.2). Catalysed by phosphomannomutase / phosphoglucomutase: D1F64_01020.
D-Glucose 1-phosphate => CDP-glucose. CTP + D-Glucose 1-phosphate <=> Diphosphate + CDP-glucose (R00956, EC 2.7.7.33). Catalysed by glucose-1-phosphate cytidylyltransferase: rfbF (D1F64_10645).
D-Glucose => D-Glucose 6-phosphate. ATP + D-Glucose <=> ADP + D-Glucose 6-phosphate (R00299, EC 2.7.1.2). Catalysed by glucokinase: D1F64_03000, glk (D1F64_18470).
UDP-glucose + D-Glucose 6-phosphate => alpha,alpha'-Trehalose 6-phosphate. UDP-glucose + alpha-D-Glucose 6-phosphate <=> UDP + alpha,alpha'-Trehalose 6-phosphate (R02737, EC 2.4.1.15). Catalysed by trehalose 6-phosphate synthase: D1F64_20560.
alpha,alpha'-Trehalose 6-phosphate => alpha,alpha-Trehalose. alpha,alpha'-Trehalose 6-phosphate + H2O <=> alpha,alpha-Trehalose + Orthophosphate (R02778, EC 3.1.3.12). Catalysed by trehalose 6-phosphate phosphatase: otsB (D1F64_20570).
D-Fructose => D-Fructose 6-phosphate. ATP + D-Fructose <=> ADP + D-Fructose 6-phosphate (R00760, EC 2.7.1.4). Catalysed by fructokinase: D1F64_08080.
Sucrose <=> D-Fructose + D-Glucose 1-phosphate. Sucrose + Orthophosphate <=> D-Fructose + D-Glucose 1-phosphate (R00803, EC 2.4.1.7). Catalysed by sucrose phosphorylase: D1F64_00885.
